# Predicted complex CDC42BPA-FAM89A-KCTD17-KCTD2 and others
Organism: Homo sapiens
Complex Portal accession: CPX-16318

Components:
TFAM (Transcription factor A, mitochondrial, UniProt Q00059)
KCTD2 (BTB/POZ domain-containing protein KCTD2, UniProt Q14681)
ZNF672 (Zinc finger protein 672, UniProt Q499Z4)
PDZK1 (Na(+)/H(+) exchange regulatory cofactor NHE-RF3, UniProt Q5T2W1)
CDC42BPA (Serine/threonine-protein kinase MRCK alpha, UniProt Q5VT25)
ZNF57 (Zinc finger protein 57, UniProt Q68EA5)
SH2D5 (SH2 domain-containing protein 5, UniProt Q6ZV89)
KCTD17 (BTB/POZ domain-containing protein KCTD17, UniProt Q8N5Z5)
FAM89A (Protein FAM89A, UniProt Q96GI7)
REPIN1 (DNA-binding protein REPIN1, UniProt Q9BWE0)
NLRP1 (NACHT, LRR and PYD domains-containing protein 1, UniProt Q9C000)
THAP9 (DNA transposase THAP9, UniProt Q9H5L6)
TMEM45A (Transmembrane protein 45A, UniProt Q9NWC5)
KCTD5 (BTB/POZ domain-containing protein KCTD5, UniProt Q9NXV2)
POLK (DNA polymerase kappa, UniProt Q9UBT6)
ZMYND8 (MYND-type zinc finger-containing chromatin reader ZMYND8, UniProt Q9ULU4)

hu.MAP: huMAP3_10969.1
Evidence: machine learning method evidence used in automatic assertion (ECO:0008004)